Protein biosynthesis > translation initiation > Pre-Initiation Complex (PIC) module > eIF2 Met-tRNA binding factor activity > eIF2 Met-tRNA binding factor complex > component eIF2-beta
Marchantia polymorpha, MapMan bin assignment (MapMan store resource 538)

Identifier: 17.3.1.2.1.2
Parent bin: Protein biosynthesis > translation initiation > Pre-Initiation Complex (PIC) module > eIF2 Met-tRNA binding factor activity > eIF2 Met-tRNA binding factor complex

Genes assigned to this bin (1):
- mapoly0039s0004
